Photobacterium_phosphoreum_S22_bc18_testmultiplegenomes (TheMEMOLab/SalmonMicrobialGenomeAtlas_SMGA): Nucleotide interconversion
Organism: Photobacterium phosphoreum
85 reactions and 59 genes.

reaction | equation | compartment | EC | gene rule | PMID
23PDE2: 2,3-Cyclic UMP 3-nucleotidohydrolase | 2,3-cyclic UMP(1-) + H2O → 3-UMP(2-) + H+ | cytosol | - | Photobacterium_phosphoreum_S22_bc18__testmultiplegenomes.RAST.CDS.2893 or Photobacterium_phosphoreum_S22_bc18__testmultiplegenomes.RAST.CDS.1638 | -
23PDE4: 2,3-Cyclic CMP 3-nucleotidohydrolase | 2,3-Cyclic CMP + H2O → 3-cmp + H+ | cytosol | - | Photobacterium_phosphoreum_S22_bc18__testmultiplegenomes.RAST.CDS.1638 or Photobacterium_phosphoreum_S22_bc18__testmultiplegenomes.RAST.CDS.2893 | -
23PDE7: 2,3-Cyclic AMP 3-nucleotidohydrolase | 2,3-Cyclic AMP + H2O → 3-AMP(2-) + H+ | cytosol | - | Photobacterium_phosphoreum_S22_bc18__testmultiplegenomes.RAST.CDS.2893 or Photobacterium_phosphoreum_S22_bc18__testmultiplegenomes.RAST.CDS.1638 | -
23PDE9: 2,3-Cyclic GMP 3-nucleotidohydrolase | 2,3-Cyclic GMP + H2O → 3-GMP + H+ | cytosol | - | Photobacterium_phosphoreum_S22_bc18__testmultiplegenomes.RAST.CDS.2893 or Photobacterium_phosphoreum_S22_bc18__testmultiplegenomes.RAST.CDS.1638 | -
ADK1: Adenylate Kinase | AMP + ATP ⇌ 2 ADP | cytosol | 2.7.4.3 | Photobacterium_phosphoreum_S22_bc18__testmultiplegenomes.RAST.CDS.418 | -
ADK2: adenylate kinase (Inorganic triphosphate) | AMP + triphosphate(5-) ⇌ ADP + Diphosphate | cytosol | 2.7.4.3 | Photobacterium_phosphoreum_S22_bc18__testmultiplegenomes.RAST.CDS.418 | -
ADNCYC: Adenylate Cyclase | ATP → 3,5-cyclic AMP(1-) + Diphosphate | cytosol | 4.6.1.1 | Photobacterium_phosphoreum_S22_bc18__testmultiplegenomes.RAST.CDS.2672 | -
PDE1: 3, 5-Cyclic-Nucleotide Phosphodiesterase | 3,5-cyclic AMP(1-) + H2O → AMP + H+ | cytosol | 3.1.4.17, 3.1.4.53 | Photobacterium_phosphoreum_S22_bc18__testmultiplegenomes.RAST.CDS.2974 or Photobacterium_phosphoreum_S22_bc18__testmultiplegenomes.RAST.CDS.1756 | -
ADPRDP: ADPribose Diphosphatase | ADPribose + H2O → AMP + 2 H+ + alpha-D-Ribose 5-phosphate | cytosol | 3.6.1.13 | Photobacterium_phosphoreum_S22_bc18__testmultiplegenomes.RAST.CDS.3633 or Photobacterium_phosphoreum_S22_bc18__testmultiplegenomes.RAST.CDS.2972 or Photobacterium_phosphoreum_S22_bc18__testmultiplegenomes.RAST.CDS.261 | -
AP4AH: Ap4A hydrolase | P(1),P(4)-bis(5-adenosyl) tetraphosphate(4-) + H2O → 2 ADP + 2 H+ | cytosol | 3.6.1.41 | Photobacterium_phosphoreum_S22_bc18__testmultiplegenomes.RAST.CDS.2923 | -
BPNT: 3, 5-Bisphosphate Nucleotidase | H2O + adenosine 3,5-bismonophosphate(4-) → AMP + phosphate | cytosol | 3.1.3.7, 3.1.3.97 | Photobacterium_phosphoreum_S22_bc18__testmultiplegenomes.RAST.CDS.2899 or Photobacterium_phosphoreum_S22_bc18__testmultiplegenomes.RAST.CDS.2727 | -
CMPN: CMP nucleosidase | CMP + H2O → cytosine + alpha-D-Ribose 5-phosphate | cytosol | 3.2.2.10 | Photobacterium_phosphoreum_S22_bc18__testmultiplegenomes.RAST.CDS.2031 | -
CYTDK1: ATPcytidine 5-Phosphotransferase | ATP + Cytidine → ADP + CMP + H+ | cytosol | 2.7.1.213, 2.7.1.48 | Photobacterium_phosphoreum_S22_bc18__testmultiplegenomes.RAST.CDS.1626 | -
CYTDK2: cytidine kinase (GTP) | Cytidine + GTP → CMP + GDP + H+ | cytosol | 2.7.1.213, 2.7.1.48 | Photobacterium_phosphoreum_S22_bc18__testmultiplegenomes.RAST.CDS.1626 | -
CYTK1: Cytidylate Kinase (CMP) | ATP + CMP ⇌ ADP + CDP | cytosol | 2.7.4.14, 2.7.4.25 | Photobacterium_phosphoreum_S22_bc18__testmultiplegenomes.RAST.CDS.588 | -
NDPK3: Nucleoside-Diphosphate Kinase (ATP:CDP) | ATP + CDP ⇌ ADP + CTP | cytosol | 2.7.4.6 | Photobacterium_phosphoreum_S22_bc18__testmultiplegenomes.RAST.CDS.192 | -
DCTPD2: dCTP deaminase | CTP + H2O + H+ → Ammonium + UTP | cytosol | 3.5.4.13 | Photobacterium_phosphoreum_S22_bc18__testmultiplegenomes.RAST.CDS.1625 | -
CTPS1: CTP Synthase (NH3) | ATP + Ammonium + UTP → ADP + CTP + 2 H+ + phosphate | cytosol | 6.3.4.2 | Photobacterium_phosphoreum_S22_bc18__testmultiplegenomes.RAST.CDS.2100 | -
NTPP4: Nucleoside triphosphate pyrophosphorylase (ctp) | CTP + H2O → CMP + H+ + Diphosphate | cytosol | 3.6.1.65, 3.6.1.8, 3.6.1.9 | Photobacterium_phosphoreum_S22_bc18__testmultiplegenomes.RAST.CDS.2101 | -
RNTR3: ribonucleoside-triphosphate reductase (CTP) | CTP + Reduced thioredoxin → dCTP + H2O + Oxidized thioredoxin | cytosol | 1.17.4.2 | Photobacterium_phosphoreum_S22_bc18__testmultiplegenomes.RAST.CDS.3341 | -
DCTPD: dCTP deaminase | dCTP + H2O + H+ → dUTP + Ammonium | cytosol | 3.5.4.13 | Photobacterium_phosphoreum_S22_bc18__testmultiplegenomes.RAST.CDS.1625 | -
NDPK6: Nucleoside-Diphosphate Kinase (ATP:dUDP) | ATP + dUDP ⇌ ADP + dUTP | cytosol | 2.7.4.6 | Photobacterium_phosphoreum_S22_bc18__testmultiplegenomes.RAST.CDS.192 | -
NDPK7: Nucleoside-Diphosphate Kinase (ATP:dCDP) | ATP + dCDP ⇌ ADP + dCTP | cytosol | 2.7.4.6 | Photobacterium_phosphoreum_S22_bc18__testmultiplegenomes.RAST.CDS.192 | -
CYTDK4: UTPcytidine 5-phosphotransferase | Cytidine + UTP → CMP + H+ + UDP | cytosol | - | Photobacterium_phosphoreum_S22_bc18__testmultiplegenomes.RAST.CDS.1626 | -
NDPK2: Nucleoside-Diphosphate Kinase (ATP:UDP) | ATP + UDP ⇌ ADP + UTP | cytosol | 2.7.4.6 | Photobacterium_phosphoreum_S22_bc18__testmultiplegenomes.RAST.CDS.192 | -
NTPP8: Nucleoside triphosphate pyrophosphorylase (utp) | H2O + UTP → H+ + Diphosphate + UMP | cytosol | 3.6.1.8, 3.6.1.9 | Photobacterium_phosphoreum_S22_bc18__testmultiplegenomes.RAST.CDS.2101 | -
UMPK: UMP Kinase | ATP + UMP ⇌ ADP + UDP | cytosol | 2.7.4.14, 2.7.4.22, 2.7.4.4 | Photobacterium_phosphoreum_S22_bc18__testmultiplegenomes.RAST.CDS.2013 | -
RNTR4: ribonucleoside-triphosphate reductase (UTP) | Reduced thioredoxin + UTP → dUTP + H2O + Oxidized thioredoxin | cytosol | 1.17.4.2 | Photobacterium_phosphoreum_S22_bc18__testmultiplegenomes.RAST.CDS.3341 | -
RNDR3: Ribonucleoside-Diphosphate Reductase (CDP) | CDP + Reduced thioredoxin → dCDP + H2O + Oxidized thioredoxin | cytosol | 1.17.4.1 | (Photobacterium_phosphoreum_S22_bc18__testmultiplegenomes.RAST.CDS.1128 and Photobacterium_phosphoreum_S22_bc18__testmultiplegenomes.RAST.CDS.1127 and Photobacterium_phosphoreum_S22_bc18__testmultiplegenomes.RAST.CDS.1126) or Photobacterium_phosphoreum_S22_bc18__testmultiplegenomes.RAST.CDS.573 or Photobacterium_phosphoreum_S22_bc18__testmultiplegenomes.RAST.CDS.574 | -
CYTK2: Cytidylate Kinase (dCMP) | ATP + dCMP ⇌ ADP + dCDP | cytosol | 2.7.4.13, 2.7.4.14, 2.7.4.25 | Photobacterium_phosphoreum_S22_bc18__testmultiplegenomes.RAST.CDS.588 | -
RNDR3b: ribonucleoside-diphosphate reductase (CDP) (glutaredoxin) | CDP + glutaredoxin (reduced) → dCDP + glutaredoxin (oxidized) + H2O | cytosol | - | Photobacterium_phosphoreum_S22_bc18__testmultiplegenomes.RAST.CDS.618 | -
DURIK1: Deoxyuridine Kinase (ATP:Deoxyuridine) | ATP + Deoxyuridine → ADP + dUMP + H+ | cytosol | 2.7.1.145, 2.7.1.21 | Photobacterium_phosphoreum_S22_bc18__testmultiplegenomes.RAST.CDS.475 | -
TMDS: Thymidylate Synthase | dUMP + 5,10-Methylenetetrahydrofolate → 7,8-Dihydrofolate + dTMP | cytosol | 2.1.1.45 | Photobacterium_phosphoreum_S22_bc18__testmultiplegenomes.RAST.CDS.31 | -
DTMPK: DTMP Kinase | ATP + dTMP → ADP + dTDP | cytosol | 2.7.4.12, 2.7.4.13, 2.7.4.9 | Photobacterium_phosphoreum_S22_bc18__testmultiplegenomes.RAST.CDS.1605 | -
NDPK4: Nucleoside-Diphosphate Kinase (ATP:dTDP) | ATP + dTDP ⇌ ADP + dTTP | cytosol | 2.7.4.6 | Photobacterium_phosphoreum_S22_bc18__testmultiplegenomes.RAST.CDS.192 | -
NTPP7: Nucleoside triphosphate pyrophosphorylase (dttp) | dTTP + H2O → dTMP + H+ + Diphosphate | cytosol | 3.6.1.19, 3.6.1.9 | Photobacterium_phosphoreum_S22_bc18__testmultiplegenomes.RAST.CDS.2101 | -
URIDK3: ATP:dUMP Phosphotransferase | ATP + dUMP ⇌ ADP + dUDP | cytosol | - | Photobacterium_phosphoreum_S22_bc18__testmultiplegenomes.RAST.CDS.1605 | -
DURIPP: Deoxyuridine Phosphorylase | Deoxyuridine + phosphate ⇌ 2-Deoxy-D-ribose 1-phosphate + uracil | cytosol | 2.4.2.1, 2.4.2.2, 2.4.2.3 | Photobacterium_phosphoreum_S22_bc18__testmultiplegenomes.RAST.CDS.1809 or Photobacterium_phosphoreum_S22_bc18__testmultiplegenomes.RAST.CDS.4127 or Photobacterium_phosphoreum_S22_bc18__testmultiplegenomes.RAST.CDS.83 | -
GP4GH: Gp4G hydrolase | P1,P4-Bis(5-guanosyl) tetraphosphate + H2O → 2 GDP + 2 H+ | cytosol | - | Photobacterium_phosphoreum_S22_bc18__testmultiplegenomes.RAST.CDS.2923 | -
GTPDPDP: guanosine-5-triphosphate,3-diphosphate diphosphatase | Guanosine 3-diphosphate 5-triphosphate + H2O → H+ + phosphate + Guanosine 3,5-bis(diphosphate) | cytosol | 3.6.1.11, 3.6.1.40 | Photobacterium_phosphoreum_S22_bc18__testmultiplegenomes.RAST.CDS.2541 or Photobacterium_phosphoreum_S22_bc18__testmultiplegenomes.RAST.CDS.2540 | -
PPGPPDP: guanosine-3,5-bis(diphosphate) 3-diphosphatase | H2O + Guanosine 3,5-bis(diphosphate) → GDP + Diphosphate | cytosol | 3.1.7.2 | Photobacterium_phosphoreum_S22_bc18__testmultiplegenomes.RAST.CDS.2453 | -
INSH: Inosine hydrolase | H2O + Inosine → Hypoxanthine + D-ribose | cytosol | 3.2.2.1, 3.2.2.2, 3.2.2.8 | Photobacterium_phosphoreum_S22_bc18__testmultiplegenomes.RAST.CDS.3453 | -
NDPK1: Nucleoside-Diphosphate Kinase (ATP:GDP) | ATP + GDP ⇌ ADP + GTP | cytosol | 2.7.4.6 | Photobacterium_phosphoreum_S22_bc18__testmultiplegenomes.RAST.CDS.192 | -
NDPK10: Nucleoside-Diphosphate Kinase (ATP:DIDP) | ATP + dIDP ⇌ ADP + dITP(4-) | cytosol | 2.7.4.6 | Photobacterium_phosphoreum_S22_bc18__testmultiplegenomes.RAST.CDS.192 | -
NTPP10: Nucleoside Triphosphate Pyrophosphorylase (dITP) | dITP(4-) + H2O → 2-deoxyinosine 5-phosphate(2-) + H+ + Diphosphate | cytosol | 3.6.1.-, 3.6.1.66 | Photobacterium_phosphoreum_S22_bc18__testmultiplegenomes.RAST.CDS.2171 | -
NTD6: 5-Nucleotidase (dAMP) | dAMP(2-) + H2O → 2-deoxyadenosine + phosphate | cytosol | 3.1.3.5, 3.1.3.89 | (Photobacterium_phosphoreum_S22_bc18__testmultiplegenomes.RAST.CDS.3727 or Photobacterium_phosphoreum_S22_bc18__testmultiplegenomes.RAST.CDS.4077 or Photobacterium_phosphoreum_S22_bc18__testmultiplegenomes.RAST.CDS.1638 or Photobacterium_phosphoreum_S22_bc18__testmultiplegenomes.RAST.CDS.1923) or Photobacterium_phosphoreum_S22_bc18__testmultiplegenomes.RAST.CDS.2094 or (Photobacterium_phosphoreum_S22_bc18__testmultiplegenomes.RAST.CDS.159 or Photobacterium_phosphoreum_S22_bc18__testmultiplegenomes.RAST.CDS.2094 or Photobacterium_phosphoreum_S22_bc18__testmultiplegenomes.RAST.CDS.2540) | -
DADA: Deoxyadenosine Deaminase | 2-deoxyadenosine + H2O + H+ → Deoxyinosine + Ammonium | cytosol | 3.5.4.4 | Photobacterium_phosphoreum_S22_bc18__testmultiplegenomes.RAST.CDS.2700 | -
NTD7: 5-Nucleotidase (AMP) | AMP + H2O → Adenosine + phosphate | cytosol | 3.1.3.5 | Photobacterium_phosphoreum_S22_bc18__testmultiplegenomes.RAST.CDS.2094 or (Photobacterium_phosphoreum_S22_bc18__testmultiplegenomes.RAST.CDS.4077 or Photobacterium_phosphoreum_S22_bc18__testmultiplegenomes.RAST.CDS.1923 or Photobacterium_phosphoreum_S22_bc18__testmultiplegenomes.RAST.CDS.1638 or Photobacterium_phosphoreum_S22_bc18__testmultiplegenomes.RAST.CDS.3727) | -
PUNP1: Purine-Nucleoside Phosphorylase (Adenosine) | Adenosine + phosphate ⇌ Adenine + alpha-D-Ribose 1-phosphate | cytosol | 2.4.2.1 | Photobacterium_phosphoreum_S22_bc18__testmultiplegenomes.RAST.CDS.83 or Photobacterium_phosphoreum_S22_bc18__testmultiplegenomes.RAST.CDS.4127 or Photobacterium_phosphoreum_S22_bc18__testmultiplegenomes.RAST.CDS.1809 | -
PUNP7: Purine-Nucleoside Phosphorylase (Xanthosine) | phosphate + xanthosine ⇌ alpha-D-Ribose 1-phosphate + Xanthine | cytosol | 2.4.2.-, 2.4.2.1 | Photobacterium_phosphoreum_S22_bc18__testmultiplegenomes.RAST.CDS.1809 or Photobacterium_phosphoreum_S22_bc18__testmultiplegenomes.RAST.CDS.4127 or Photobacterium_phosphoreum_S22_bc18__testmultiplegenomes.RAST.CDS.83 | -
NTP12: nucleoside-triphosphatase (XTP) | H2O + XTP → H+ + phosphate + XDP | cytosol | 3.6.1 | Photobacterium_phosphoreum_S22_bc18__testmultiplegenomes.RAST.CDS.94 | -
NTP3: nucleoside-triphosphatase (GTP) | GTP + H2O → GDP + H+ + phosphate | cytosol | 3.6.1.15, 3.6.1.5, 3.6.5.1 | Photobacterium_phosphoreum_S22_bc18__testmultiplegenomes.RAST.CDS.2804 | -
NTPP11: Nucleoside Triphosphate Pyrophosphorylase (XTP) | H2O + XTP → H+ + Diphosphate + Xanthosine 5-phosphate | cytosol | 3.6.1.-, 3.6.1.66 | Photobacterium_phosphoreum_S22_bc18__testmultiplegenomes.RAST.CDS.2171 | -
GMPS2: GMP Synthase | ATP + L-glutamine + H2O + Xanthosine 5-phosphate → AMP + L-glutamate + GMP + 2 H+ + Diphosphate | cytosol | 6.3.5.2 | Photobacterium_phosphoreum_S22_bc18__testmultiplegenomes.RAST.CDS.205 or Photobacterium_phosphoreum_S22_bc18__testmultiplegenomes.RAST.CDS.205 | -
GK1: Guanylate Kinase (GMP:ATP) | ATP + GMP ⇌ ADP + GDP | cytosol | 2.7.4.8 | Photobacterium_phosphoreum_S22_bc18__testmultiplegenomes.RAST.CDS.2451 | -
GK2: guanylate kinase (GMPdATP) | dATP + GMP ⇌ dADP + GDP | cytosol | 2.7.4.8 | Photobacterium_phosphoreum_S22_bc18__testmultiplegenomes.RAST.CDS.2451 | -
NDPK8: Nucleoside-Diphosphate Kinase (ATP:dADP) | ATP + dADP ⇌ ADP + dATP | cytosol | 2.7.4.6 | Photobacterium_phosphoreum_S22_bc18__testmultiplegenomes.RAST.CDS.192 | -
r0345: ATP:AMP Phosphotransferase Ec:2.7.4.11 | ATP + dAMP(2-) ⇌ ADP + dADP | cytosol | - | Photobacterium_phosphoreum_S22_bc18__testmultiplegenomes.RAST.CDS.418 | -
GMPR: GMP Reductase | GMP + 2 H+ + NADPH → IMP + NADP+ + Ammonium | cytosol | 1.7.1.7 | Photobacterium_phosphoreum_S22_bc18__testmultiplegenomes.RAST.CDS.3202 | -
ADSS: Adenylosuccinate Synthase | L-aspartate + GTP + IMP → N6-(1,2-Dicarboxyethyl)-AMP + GDP + 2 H+ + phosphate | cytosol | 6.3.4.4 | Photobacterium_phosphoreum_S22_bc18__testmultiplegenomes.RAST.CDS.3253 or Photobacterium_phosphoreum_S22_bc18__testmultiplegenomes.RAST.CDS.2816 or Photobacterium_phosphoreum_S22_bc18__testmultiplegenomes.RAST.CDS.3254 | -
IMPD: IMP Dehydrogenase | H2O + IMP + NAD+ → H+ + NADH + Xanthosine 5-phosphate | cytosol | 1.1.1.205 | Photobacterium_phosphoreum_S22_bc18__testmultiplegenomes.RAST.CDS.204 | -
NTD10: 5-Nucleotidase (XMP) | H2O + Xanthosine 5-phosphate → phosphate + xanthosine | cytosol | 3.1.3.5 | Photobacterium_phosphoreum_S22_bc18__testmultiplegenomes.RAST.CDS.2094 or (Photobacterium_phosphoreum_S22_bc18__testmultiplegenomes.RAST.CDS.4077 or Photobacterium_phosphoreum_S22_bc18__testmultiplegenomes.RAST.CDS.1923 or Photobacterium_phosphoreum_S22_bc18__testmultiplegenomes.RAST.CDS.1638 or Photobacterium_phosphoreum_S22_bc18__testmultiplegenomes.RAST.CDS.3727) or (Photobacterium_phosphoreum_S22_bc18__testmultiplegenomes.RAST.CDS.2540 or Photobacterium_phosphoreum_S22_bc18__testmultiplegenomes.RAST.CDS.2094 or Photobacterium_phosphoreum_S22_bc18__testmultiplegenomes.RAST.CDS.159) | -
XTSNH: Xanthosine hydrolase | H2O + xanthosine → D-ribose + Xanthine | cytosol | 3.2.2.1 | Photobacterium_phosphoreum_S22_bc18__testmultiplegenomes.RAST.CDS.3453 | -
NTD9: 5-Nucleotidase (GMP) | GMP + H2O → Guanosine + phosphate | cytosol | 3.1.3.5 | Photobacterium_phosphoreum_S22_bc18__testmultiplegenomes.RAST.CDS.2094 or (Photobacterium_phosphoreum_S22_bc18__testmultiplegenomes.RAST.CDS.3727 or Photobacterium_phosphoreum_S22_bc18__testmultiplegenomes.RAST.CDS.1923 or Photobacterium_phosphoreum_S22_bc18__testmultiplegenomes.RAST.CDS.1638 or Photobacterium_phosphoreum_S22_bc18__testmultiplegenomes.RAST.CDS.4077) or (Photobacterium_phosphoreum_S22_bc18__testmultiplegenomes.RAST.CDS.2540 or Photobacterium_phosphoreum_S22_bc18__testmultiplegenomes.RAST.CDS.2094 or Photobacterium_phosphoreum_S22_bc18__testmultiplegenomes.RAST.CDS.159) | -
GNNUC: Guanosine ribohydrolase | Guanosine + H2O → Guanine + D-ribose | cytosol | 3.2.2.1, 3.2.2.8 | Photobacterium_phosphoreum_S22_bc18__testmultiplegenomes.RAST.CDS.3453 | -
GSNK: guanosine kinase | ATP + Guanosine → ADP + GMP + H+ | cytosol | 2.7.1.73 | Photobacterium_phosphoreum_S22_bc18__testmultiplegenomes.RAST.CDS.993 or Photobacterium_phosphoreum_S22_bc18__testmultiplegenomes.RAST.CDS.420 | -
NTPP6: Nucleoside triphosphate pyrophosphorylase (atp) | ATP + H2O → AMP + H+ + Diphosphate | cytosol | 3.6.1.8, 3.6.1.9 | Photobacterium_phosphoreum_S22_bc18__testmultiplegenomes.RAST.CDS.2101 | -
RNDR1: Ribonucleoside-Diphosphate Reductase (ADP) | ADP + Reduced thioredoxin → dADP + H2O + Oxidized thioredoxin | cytosol | 1.17.4.1 | (Photobacterium_phosphoreum_S22_bc18__testmultiplegenomes.RAST.CDS.1128 and Photobacterium_phosphoreum_S22_bc18__testmultiplegenomes.RAST.CDS.1127 and Photobacterium_phosphoreum_S22_bc18__testmultiplegenomes.RAST.CDS.1126) or Photobacterium_phosphoreum_S22_bc18__testmultiplegenomes.RAST.CDS.573 or Photobacterium_phosphoreum_S22_bc18__testmultiplegenomes.RAST.CDS.574 | -
RNDR1b: ribonucleoside-diphosphate reductase (ADP) (glutaredoxin) | ADP + glutaredoxin (reduced) → dADP + glutaredoxin (oxidized) + H2O | cytosol | - | Photobacterium_phosphoreum_S22_bc18__testmultiplegenomes.RAST.CDS.618 | -
RNDR2: Ribonucleoside-Diphosphate Reductase (GDP) | GDP + Reduced thioredoxin → dGDP + H2O + Oxidized thioredoxin | cytosol | 1.17.4.1 | (Photobacterium_phosphoreum_S22_bc18__testmultiplegenomes.RAST.CDS.1128 and Photobacterium_phosphoreum_S22_bc18__testmultiplegenomes.RAST.CDS.1127 and Photobacterium_phosphoreum_S22_bc18__testmultiplegenomes.RAST.CDS.1126) or Photobacterium_phosphoreum_S22_bc18__testmultiplegenomes.RAST.CDS.2538 or Photobacterium_phosphoreum_S22_bc18__testmultiplegenomes.RAST.CDS.573 or Photobacterium_phosphoreum_S22_bc18__testmultiplegenomes.RAST.CDS.574 | -
DGK1: Deoxyguanylate Kinase (dGMP:ATP) | ATP + dGMP ⇌ ADP + dGDP | cytosol | 2.7.4.12, 2.7.4.13, 2.7.4.8 | Photobacterium_phosphoreum_S22_bc18__testmultiplegenomes.RAST.CDS.2451 | -
NDPK5: Nucleoside-Diphosphate Kinase (ATP:dGDP) | ATP + dGDP ⇌ ADP + dGTP | cytosol | 2.7.4.6 | Photobacterium_phosphoreum_S22_bc18__testmultiplegenomes.RAST.CDS.192 | -
NTPP1: Nucleoside triphosphate pyrophosphorylase (dgtp) | dGTP + H2O → dGMP + H+ + Diphosphate | cytosol | 3.6.1.-, 3.6.1.19, 3.6.1.9 | Photobacterium_phosphoreum_S22_bc18__testmultiplegenomes.RAST.CDS.2101 | -
NTD8: 5-Nucleotidase (dGMP) | dGMP + H2O → Deoxyguanosine + phosphate | cytosol | 3.1.3.5, 3.1.3.89 | (Photobacterium_phosphoreum_S22_bc18__testmultiplegenomes.RAST.CDS.159 or Photobacterium_phosphoreum_S22_bc18__testmultiplegenomes.RAST.CDS.2540 or Photobacterium_phosphoreum_S22_bc18__testmultiplegenomes.RAST.CDS.2094) or Photobacterium_phosphoreum_S22_bc18__testmultiplegenomes.RAST.CDS.2094 or (Photobacterium_phosphoreum_S22_bc18__testmultiplegenomes.RAST.CDS.3727 or Photobacterium_phosphoreum_S22_bc18__testmultiplegenomes.RAST.CDS.4077 or Photobacterium_phosphoreum_S22_bc18__testmultiplegenomes.RAST.CDS.1923 or Photobacterium_phosphoreum_S22_bc18__testmultiplegenomes.RAST.CDS.1638) | -
RNDR4: Ribonucleoside-Diphosphate Reductase (UDP) | Reduced thioredoxin + UDP → dUDP + H2O + Oxidized thioredoxin | cytosol | 1.17.4.1 | (Photobacterium_phosphoreum_S22_bc18__testmultiplegenomes.RAST.CDS.1128 and Photobacterium_phosphoreum_S22_bc18__testmultiplegenomes.RAST.CDS.1127 and Photobacterium_phosphoreum_S22_bc18__testmultiplegenomes.RAST.CDS.1126) or Photobacterium_phosphoreum_S22_bc18__testmultiplegenomes.RAST.CDS.573 or Photobacterium_phosphoreum_S22_bc18__testmultiplegenomes.RAST.CDS.574 | -
RNDR4b: ribonucleoside-diphosphate reductase (UDP) (glutaredoxin) | glutaredoxin (reduced) + UDP → dUDP + glutaredoxin (oxidized) + H2O | cytosol | - | Photobacterium_phosphoreum_S22_bc18__testmultiplegenomes.RAST.CDS.618 | -
RNTR1: ribonucleoside-triphosphate reductase (ATP) | ATP + Reduced thioredoxin → dATP + H2O + Oxidized thioredoxin | cytosol | 1.17.4.2 | Photobacterium_phosphoreum_S22_bc18__testmultiplegenomes.RAST.CDS.3341 | -
RNTR2: ribonucleoside-triphosphate reductase (GTP) | GTP + Reduced thioredoxin → dGTP + H2O + Oxidized thioredoxin | cytosol | 1.17.4.2 | Photobacterium_phosphoreum_S22_bc18__testmultiplegenomes.RAST.CDS.3341 | -
SADT: Sulfate Adenylyltransferase | ATP + H+ + sulfate → 5-adenylyl sulfate(2-) + Diphosphate | cytosol | 2.7.7.4 | Photobacterium_phosphoreum_S22_bc18__testmultiplegenomes.RAST.CDS.2895 or Photobacterium_phosphoreum_S22_bc18__testmultiplegenomes.RAST.CDS.2896 | -
ADSK: Adenylyl-Sulfate Kinase | 5-adenylyl sulfate(2-) + ATP → ADP + H+ + Phosphoadenosine phosphosulfate | cytosol | 2.7.1.25 | Photobacterium_phosphoreum_S22_bc18__testmultiplegenomes.RAST.CDS.2898 | -
TMDK1: Thymidine Kinase (ATP:Thymidine) | ATP + Thymidine → ADP + dTMP + H+ | cytosol | 2.7.1.145, 2.7.1.21 | Photobacterium_phosphoreum_S22_bc18__testmultiplegenomes.RAST.CDS.475 | -
CYTDK3: ITPcytidine 5-phosphotransferase | Cytidine + ITP(3-) → CMP + H+ + IDP(3-) | cytosol | - | Photobacterium_phosphoreum_S22_bc18__testmultiplegenomes.RAST.CDS.1626 | -
NDPK9: Nucleoside-Diphosphate Kinase (ATP:IDP) | ATP + IDP(3-) ⇌ ADP + ITP(3-) | cytosol | 2.7.4.6 | Photobacterium_phosphoreum_S22_bc18__testmultiplegenomes.RAST.CDS.192 | -
NTP10: nucleoside-triphosphatase (ITP) | H2O + ITP(3-) → H+ + IDP(3-) + phosphate | cytosol | 3.6.1, 3.6.1.5 | Photobacterium_phosphoreum_S22_bc18__testmultiplegenomes.RAST.CDS.94 | -
NTPP9: Nucleoside Triphosphate Pyrophosphorylase (ITP) | H2O + ITP(3-) → H+ + IMP + Diphosphate | cytosol | 3.6.1.-, 3.6.1.8, 3.6.1.9 | Photobacterium_phosphoreum_S22_bc18__testmultiplegenomes.RAST.CDS.2171 | -